Peptidyl-diphthamide biosynthesis in Colletotrichum asianum

Class: Protein modification. Proteins placed by automatic annotation (unreviewed entries).

Member: 2-(3-amino-3-carboxypropyl)histidine synthase (EC 2.5.1.108). Genes: GQ607_014117 (A0A8H3ZM21)
  L-histidyl-[translation elongation factor 2] + S-adenosyl-L-methionine = 2-[(3S)-amino-3-carboxypropyl]-L-histidyl-[translation elongation factor 2] + S-methyl-5'-thioadenosine + H(+) [RHEA:36783]
Member: diphthine methyl ester synthase (EC 2.1.1.314). Genes: GQ607_002780 (A0A8H3WL24)
  2-[(3S)-amino-3-carboxypropyl]-L-histidyl-[translation elongation factor 2] + 4 S-adenosyl-L-methionine = diphthine methyl ester-[translation elongation factor 2] + 4 S-adenosyl-L-homocysteine + 3 H(+) [RHEA:42652]
Member. Genes: GQ607_005754 (A0A8H3WID7)
  2 [3Fe-4S](0)-[protein] + 2 Fe(2+)-[Dph3] + NADH = 2 [4Fe-4S](1+)-[protein] + 2 [Dph3] + NAD(+) + H(+) [RHEA:71239]
  [3Fe-4S](1+)-[protein] + Fe(2+)-[Dph3] = [3Fe-4S](0)-[protein] + Fe(3+)-[Dph3] [RHEA:71235]
Other members. Genes: GQ607_007185 (A0A8H3ZMJ1), GQ607_000289 (A0A8H3ZUC5)
